Organism: Shewanella livingstonensis. Proteins placed by automatic annotation (unreviewed entries).

Member: chorismate lyase (EC 4.1.3.40). Genes: ubiC (EGC82_01375, A0A3G8LQ59)
  chorismate = 4-hydroxybenzoate + pyruvate [RHEA:16505]
Member: 4-hydroxybenzoate polyprenyltransferase (EC 2.5.1.39). Genes: ubiA (EGC82_19290, A0A3G8M1B0)
  all-trans-octaprenyl diphosphate + 4-hydroxybenzoate = 4-hydroxy-3-(all-trans-octaprenyl)benzoate + diphosphate [RHEA:27782]
Member: 2-methoxy-6-polyprenyl-1,4-benzoquinol methylase (EC 2.1.1.201); demethylmenaquinone methyltransferase (EC 2.1.1.163). Genes: ubiE (EGC82_03890, A0A3G8LRC9)
  a 2-methoxy-6-(all-trans-polyprenyl)benzene-1,4-diol + S-adenosyl-L-methionine = a 5-methoxy-2-methyl-3-(all-trans-polyprenyl)benzene-1,4-diol + S-adenosyl-L-homocysteine + H(+) [RHEA:28286]
  a 2-demethylmenaquinol + S-adenosyl-L-methionine = a menaquinol + S-adenosyl-L-homocysteine + H(+) [RHEA:42640]
Member: 4-hydroxy-3-polyprenylbenzoate decarboxylase (EC 4.1.1.98). Genes: ubiD (EGC82_19265, A0A3G8LY67)
  a 4-hydroxy-3-(all-trans-polyprenyl)benzoate + H(+) = a 2-(all-trans-polyprenyl)phenol + CO2 [RHEA:41680]
Member: 3-demethylubiquinol 3-O-methyltransferase (EC 2.1.1.64); 2-polyprenyl-6-hydroxyphenol methylase (EC 2.1.1.222). Genes: ubiG (EGC82_10525, A0A3G8LU98)
  a 3-demethylubiquinol + S-adenosyl-L-methionine = a ubiquinol + S-adenosyl-L-homocysteine + H(+) [RHEA:44380]
  a 3-(all-trans-polyprenyl)benzene-1,2-diol + S-adenosyl-L-methionine = a 2-methoxy-6-(all-trans-polyprenyl)phenol + S-adenosyl-L-homocysteine + H(+) [RHEA:31411]
Other members. Genes: ubiJ (EGC82_03885, A0A3G8LQU0), ubiH (EGC82_05170, A0A3G8LRR5), ubiU (EGC82_06760, A0A3G8LRU3), ubiB (EGC82_03880, A0A3G8LRY6), ubiT (EGC82_06765, A0A3G8LSS3), EGC82_05175 (A0A3G8LTK3), ubiV (EGC82_06755, A0A3G8LUB7), ubiK (EGC82_03625, A0A3G8LZL2), EGC82_17795 (A0A3G8M0D0)

Pathway: ubiquinone biosynthesis (cofactor biosynthesis) in Shewanella livingstonensis.
